Anaplerotic Reactions in Azotobacter chroococcum NCIMB 8003
Subsystem of EMBL GEMs Azotobacter chroococcum NCIMB 8003, a genome-scale metabolic model of Azotobacter chroococcum NCIMB 8003. It holds 6 reactions and 6 genes.
The model file names no subsystems; reactions are grouped by the subsystem or pathway that their identifiers have in BiGG, VMH, KEGG or MetaCyc, so a group may be only a fragment of its pathway.

reaction | equation | compartment | EC | gene rule | PMID
ICL: Isocitrate lyase | Isocitrate -> Glyoxylate + Succinate | cytosol | 4.1.3.1 | WP_039803897.1 | -
MALS: Malate synthase | Acetyl-CoA + Glyoxylate + H2O -> Coenzyme A + H+ + L-Malate | cytosol | 2.3.3.9 | WP_039801695.1 | -
ME1: Malic enzyme (NAD) | L-Malate + Nicotinamide adenine dinucleotide -> CO2 + Nicotinamide adenine dinucleotide - reduced + Pyruvate | cytosol | 1.1.1.39 | WP_039801854.1 | -
PPA: Inorganic diphosphatase | H2O + Diphosphate -> H+ + 2 Phosphate | cytosol | 3.6.1.1 | ppa [WP_039805937_1] | -
PPC: Phosphoenolpyruvate carboxylase | CO2 + H2O + Phosphoenolpyruvate -> H+ + Oxaloacetate + Phosphate | cytosol | 4.1.1.31 | ppc [WP_039802570_1] | -
PPCK: Phosphoenolpyruvate carboxykinase | ATP + Oxaloacetate -> ADP + CO2 + Phosphoenolpyruvate | cytosol | 4.1.1.49 | WP_039806242.1 | -

Genes: WP_039803897.1, WP_039801695.1, WP_039801854.1, ppa, ppc, WP_039806242.1